Organism: Parasedimentitalea marina W43, genome GCF_004006175.1 (Alphaproteobacteria); 6 of 16 orthologous groups of one pathway present.

- RpoA, DNA-directed RNA polymerase, alpha subunit/40 kD subunit (COG0202): EBB79_RS01430 (WP_127747134.1, 338 aa)
- RpoB, DNA-directed RNA polymerase, beta subunit/140 kD subunit (COG0085): EBB79_RS17665 (WP_127750155.1, 1377 aa)
- RpoC, DNA-directed RNA polymerase, beta' subunit/160 kD subunit (COG0086): EBB79_RS17660 (WP_127750154.1, 1414 aa)
- RpoD, DNA-directed RNA polymerase, sigma subunit (sigma70/sigma32) (COG0568): EBB79_RS12355 (WP_127749172.1, 298 aa), EBB79_RS14490 (WP_127749548.1, 662 aa), EBB79_RS17470 (WP_127750119.1, 292 aa)
- RpoE, DNA-directed RNA polymerase specialized sigma subunit, sigma24 family (COG1595): EBB79_RS00615 (WP_127746980.1, 178 aa), EBB79_RS05560 (WP_127747979.1, 194 aa), EBB79_RS08730 (WP_127748545.1, 180 aa)
- RpoZ, DNA-directed RNA polymerase, subunit K/omega (COG1758): EBB79_RS01045 (WP_127747061.1, 117 aa)
Not found in this genome: RpoE (COG3343), RpoEps (COG5503), RpoF (COG1460), RpoN (COG1508), FliA (COG1191), RPB5 (COG2012), RPB7 (COG1095), RPB9 (COG1594), RPB11 (COG1761), RPC10 (COG1996)

Pathway or system: RNA polymerase.
